Organism: Moraxella pluranimalium. Proteins placed by automatic annotation (unreviewed entries).

Sub-pathway: menaquinol from 1,4-dihydroxy-2-naphthoate
Step 2 of 2: demethylmenaquinone methyltransferase (EC 2.1.1.163); 2-methoxy-6-polyprenyl-1,4-benzoquinol methylase (EC 2.1.1.201). Genes: ubiE (B0680_02010, A0A1T0CTE4)
  a 2-demethylmenaquinol + S-adenosyl-L-methionine = a menaquinol + S-adenosyl-L-homocysteine + H(+) [RHEA:42640]
  a 2-methoxy-6-(all-trans-polyprenyl)benzene-1,4-diol + S-adenosyl-L-methionine = a 5-methoxy-2-methyl-3-(all-trans-polyprenyl)benzene-1,4-diol + S-adenosyl-L-homocysteine + H(+) [RHEA:28286]

Pathway: menaquinone biosynthesis (quinol/quinone metabolism) in Moraxella pluranimalium.
